# Carbon fixation pathways in prokaryotes - Alistipes indistinctus
KEGG pathway ait00720
Organism: Alistipes indistinctus (Prokaryotes > Bacteria > Bacteroidota > Alistipes)
Genes are placed on KEGG's reference pathway by orthology. The organism may not use every step.
Class: Metabolism > Energy metabolism

Carbon fixation is an important pathway for autotrophs living in various environments. Plants and cyanobacteria fix CO2 as organic compounds using solar energy mainly by the reductive pentose phosphate cycle (also called Calvin cycle, Calvin-Benson cycle, or Calvin-Benson-Bassham cycle). There are, at least, five additional carbon fixation pathways known to exist in autotrophic bacteria and archaea, which differ in reducing compounds, energy source, and oxygen sensitivity of enzymes. (i) The reductive citric acid cycle (Arnon-Buchanan cycle) is found in microaerophiles and anaerobes, such as green sulfur bacteria. In one complete turn of this cycle, four molecules of CO2 are fixed by the enzymes that are sensitive to oxygen, resulting in the production of one molecule of oxaloacetate, which is itself an intermediate of the cycle. (ii) The reductive acetyl-CoA pathway (Wood-Ljungdahl pathway) is found in strictly anaerobic bacteria and archaea (Proteobacteria, Planctomycetes, Spirochaetes, and Euryarchaeota), some of which are methane-forming. A bifunctional enzyme, carbon monoxide dehydrogenase/acetyl-CoA synthase, catalyzes the reactions from CO2 to CO and from CO2 to a methyl group, and then to generate acetyl-CoA. (iii) The 3-hydroxypropionate bicycle is found in some green non-sulphur bacteria of the family Chloroflexaceae. In one complete turn of this bicycle, three molecules of bicarbonate are converted into one molecule of pyruvate. In addition, this bicycle provides the secondary benefit of useful intermediates for biosynthesis: acetyl-CoA, glyoxylate, and succinyl-CoA. (iv) The hydroxypropionate-hydroxybutyrate cycle is found in aerobic Crenarchaeota, Acidianus, Metallosphaera, and Sulfolobales. Some of the intermediates and the carboxylation reactions are the same as in the 3-hydroxypropionate bicycle. One complete turn of this cycle generates two molecules of acetyl-CoA, one of which is reutilized in the the cycle and the other is removed for cell material biosynthesis. (v) The dicarboxylate-hydroxybutyrate cycle was named after its intermediates: succinate (a kind of dicarboxylate) and hydroxybutyrate. This cycle has been found only in Ignicoccus hospitals, a strictly anaerobic hyperthermophilic archaea. Recent genome study suggests that this cycle may exist in Desulfurococcales (to which Ignicoccus belongs) and Thermoproteales (a taxon close to the origin of archaea). The first half of the cycle, from acetyl-CoA to succinate-CoA, corresponds to the reductive citric acid cycle and the latter half of the cycle, from succinate-CoA to two molecules of acetyl-CoA, corresponds to the hydroxypropionate-hydroxybutyrate cycle.

## Phosphate acetyltransferase-acetate kinase pathway, acetyl-CoA => acetate (module M00579, complete in this genome)
Step 1: Acetyl-CoA <=> Acetyl phosphate. Acetyl-CoA + Orthophosphate <=> CoA + Acetyl phosphate (R00230, EC 2.3.1.8). Catalysed by phosphate acetyltransferase: AI2BBH_21780.
Step 2: Acetyl phosphate <=> Acetate. ATP + Acetate <=> ADP + Acetyl phosphate (R00315, EC 2.7.2.1). Catalysed by acetate kinase: ackA (AI2BBH_21770).

## Reductive citrate cycle (Arnon-Buchanan cycle) (module M00173, partly present)
Step 1: Acetyl-CoA => Pyruvate. 2 Reduced ferredoxin + Acetyl-CoA + CO2 + 2 H+ <=> 2 Oxidized ferredoxin + Pyruvate + CoA (R01196, EC 1.2.7.1, 1.2.7.11). Catalysed by 2-oxoglutarate/2-oxoacid ferredoxin oxidoreductase subunit alpha: AI2BBH_23690; 2-oxoglutarate/2-oxoacid ferredoxin oxidoreductase subunit beta: AI2BBH_23680; pyruvate-ferredoxin/flavodoxin oxidoreductase: AI2BBH_08930. Alternatively: Pyruvate + CoA + Oxidized flavodoxin <=> Acetyl-CoA + CO2 + Reduced flavodoxin (R10866, EC 1.2.8.1). Catalysed by pyruvate-ferredoxin/flavodoxin oxidoreductase: AI2BBH_08930.
Step 2: Pyruvate => Phosphoenolpyruvate. ATP + Pyruvate + Orthophosphate <=> AMP + Phosphoenolpyruvate + Diphosphate (R00206, EC 2.7.9.1). Catalysed by pyruvate, orthophosphate dikinase: AI2BBH_02390.
Step 3: Phosphoenolpyruvate => Oxaloacetate. Reaction R00345. No gene is listed for this step.
* Alternative to steps 2-3: Pyruvate => Oxaloacetate. ATP + Pyruvate + HCO3- <=> ADP + Orthophosphate + Oxaloacetate (R00344, EC 6.4.1.1). Catalysed by pyruvate carboxylase subunit B: oadA (AI2BBH_02190).
Step 4: Oxaloacetate => (S)-Malate. (S)-Malate + NAD+ <=> Oxaloacetate + NADH + H+ (R00342, EC 1.1.1.37). Catalysed by malate dehydrogenase: AI2BBH_07720, mdh (AI2BBH_14300).
Step 5: (S)-Malate <=> Fumarate. (S)-Malate <=> Fumarate + H2O (R01082, EC 4.2.1.2). Catalysed by fumarate hydratase, class I: fumB (AI2BBH_19620).
Step 6: Fumarate <=> Succinate. Quinone + Succinate <=> Hydroquinone + Fumarate (R02164, EC 1.3.5.1). Catalysed by succinate dehydrogenase flavoprotein subunit: AI2BBH_11160; succinate dehydrogenase iron-sulfur subunit: AI2BBH_11170; succinate dehydrogenase cytochrome b subunit: AI2BBH_11150.
Step 7: Succinate => Succinyl-CoA. Reaction R00405. No gene is listed for this step.
Step 8: Succinyl-CoA => 2-Oxoglutarate. 2 Reduced ferredoxin + Succinyl-CoA + CO2 + 2 H+ <=> 2 Oxidized ferredoxin + 2-Oxoglutarate + CoA (R01197, EC 1.2.7.11, 1.2.7.3). Catalysed by 2-oxoglutarate/2-oxoacid ferredoxin oxidoreductase subunit alpha: AI2BBH_23690; 2-oxoglutarate/2-oxoacid ferredoxin oxidoreductase subunit beta: AI2BBH_23680; 2-oxoglutarate ferredoxin oxidoreductase subunit delta: AI2BBH_23700; 2-oxoglutarate ferredoxin oxidoreductase subunit gamma: AI2BBH_23670.
Step 9: 2-Oxoglutarate => Isocitrate. Isocitrate + NADP+ <=> 2-Oxoglutarate + CO2 + NADPH + H+ (R00267, EC 1.1.1.42). Catalysed by isocitrate dehydrogenase: AI2BBH_07030.
Step 10: Isocitrate => cis-Aconitate. Isocitrate <=> cis-Aconitate + H2O (R01900, EC 4.2.1.3). Catalysed by aconitate hydratase: AI2BBH_05960.
Step 11: cis-Aconitate => Citrate. Citrate <=> cis-Aconitate + H2O (R01325, EC 4.2.1.3). Catalysed by aconitate hydratase: AI2BBH_05960.
Step 12: Citrate => (3S)-Citryl-CoA. Reaction R01322. No gene is listed for this step.
Step 13: (3S)-Citryl-CoA => Oxaloacetate + Acetyl-CoA. Reaction R00354. No gene is listed for this step.

## Further reactions
* Acetyl-CoA => Malonyl-CoA. ATP + Acetyl-CoA + HCO3- <=> ADP + Orthophosphate + Malonyl-CoA (R00742, EC 6.4.1.2). Catalysed by acetyl-CoA carboxylase, biotin carboxylase subunit: AI2BBH_01460.
* (S)-Methylmalonyl-CoA => (R)-Methylmalonyl-CoA. (R)-Methylmalonyl-CoA <=> (S)-Methylmalonyl-CoA (R02765, EC 5.1.99.1). Catalysed by methylmalonyl-CoA/ethylmalonyl-CoA epimerase: AI2BBH_03030.
* (R)-Methylmalonyl-CoA <=> Succinyl-CoA (R00833, EC 5.4.99.2). Catalysed by methylmalonyl-CoA mutase: AI2BBH_10130, AI2BBH_10140.
* 10-Formyltetrahydrofolate => 5,10-Methenyltetrahydrofolate. 5,10-Methenyltetrahydrofolate + H2O <=> 10-Formyltetrahydrofolate + H+ (R01655, EC 3.5.4.9). Catalysed by methylenetetrahydrofolate dehydrogenase (NADP+) / methenyltetrahydrofolate cyclohydrolase: folD (AI2BBH_14760).
* 5,10-Methenyltetrahydrofolate => 5,10-Methylenetetrahydrofolate. 5,10-Methylenetetrahydrofolate + NADP+ <=> 5,10-Methenyltetrahydrofolate + NADPH (R01220, EC 1.5.1.5). Catalysed by methylenetetrahydrofolate dehydrogenase (NADP+) / methenyltetrahydrofolate cyclohydrolase: folD.

## Modules complete in this genome
* Phosphate acetyltransferase-acetate kinase pathway, acetyl-CoA => acetate (M00579)
